Organism: Capnocytophaga leadbetteri. Proteins placed by automatic annotation (unreviewed entries).

Member: thymidylate synthase (EC 2.1.1.45). Genes: thyA (CGC53_07125, A0A250FAG9)
  dUMP + (6R)-5,10-methylene-5,6,7,8-tetrahydrofolate = 7,8-dihydrofolate + dTMP [RHEA:12104]

Pathway: dTTP biosynthesis (pyrimidine metabolism) in Capnocytophaga leadbetteri.
